# Sesquiterpenoid and triterpenoid biosynthesis - Amycolatopsis orientalis
KEGG pathway aori00909
Organism: Amycolatopsis orientalis (Prokaryotes > Bacteria > Actinomycetota > Amycolatopsis)
Genes are placed on KEGG's reference pathway by orthology. The organism may not use every step.
Class: Metabolism > Metabolism of terpenoids and polyketides

## Reactions
- trans,trans-Farnesyl diphosphate => (1E,4S,5E,7R)-Germacra-1(10),5-dien-11-ol. trans,trans-Farnesyl diphosphate + H2O <=> (1E,4S,5E,7R)-Germacra-1(10),5-dien-11-ol + Diphosphate (R07647, EC 4.2.3.22). Catalysed by germacradienol/geosmin synthase: SD37_03385.
- (1E,4S,5E,7R)-Germacra-1(10),5-dien-11-ol => Geosmin. (1E,4S,5E,7R)-Germacra-1(10),5-dien-11-ol + H2O <=> Geosmin + Acetone (R09487, EC 4.1.99.16). Catalysed by germacradienol/geosmin synthase: SD37_03385.
- trans,trans-Farnesyl diphosphate => (-)-Germacrene D. trans,trans-Farnesyl diphosphate <=> (-)-Germacrene D + Diphosphate (R07648, EC 4.2.3.75). Catalysed by germacradienol/geosmin synthase: SD37_03385.
